Gluconeogenesis in Candidatus Viridilinea mediisalina

Class: Carbohydrate biosynthesis. Proteins placed by automatic annotation (unreviewed entries).

Member: phosphoenolpyruvate carboxykinase (GTP) (EC 4.1.1.32). Genes: pckG (CJ255_13395, A0A2A6RI55)
  oxaloacetate + GTP = phosphoenolpyruvate + GDP + CO2 [RHEA:10388]
Member: glucose-6-phosphate isomerase (EC 5.3.1.9). Genes: pgi (CJ255_20180, A0A2A6RDZ0)
  alpha-D-glucose 6-phosphate = beta-D-fructose 6-phosphate [RHEA:11816]
Member: triose-phosphate isomerase (EC 5.3.1.1). Genes: tpiA (CJ255_14190, A0A2A6RHP3)
  D-glyceraldehyde 3-phosphate = dihydroxyacetone phosphate [RHEA:18585]
